Organism: Solanum tuberosum
Source: MapMan bin assignment (Mercator4 v7, UniTato)

Genes assigned to this bin (3):
- Soltu.DM.06G008810
- Soltu.DM.08G026740
- Soltu.DM.12G007700

MapMan bin: Cell division > cell cycle organisation > metaphase to anaphase transition > Anaphase-Promoting Complex/Cyclosome (APC/C)-dependent ubiquitination > APC/C E3 ubiquitin ligase complex > substrate specificity module > substrate specificity component *(FZR/CCS52)
Identifier: 12.2.4.1.1.4.1
Parent bin: Cell division > cell cycle organisation > metaphase to anaphase transition > Anaphase-Promoting Complex/Cyclosome (APC/C)-dependent ubiquitination > APC/C E3 ubiquitin ligase complex > substrate specificity module
